Organism: Carpinus fangiana
Source: MapMan bin assignment (PLAZA 5.0)

Ribose-phosphate diphosphokinase (2):
Cfa009200, Cfa021928

ATP phosphoribosyl transferase (1):
Cfa005476

Bifunctional phosphoribosyl-ATP diphosphatase and phosphoribosyl-AMP cyclohydrolase (2):
Cfa023091, Cfa007152

Phosphoribosyl-formimino-AICAR-phosphate isomerase (2):
Cfa016611, Cfa023382

Imidazoleglycerol-phosphate synthase (2):
Cfa020314, Cfa025092

Imidazoleglycerol-phosphate dehydratase (2):
Cfa024592, Cfa015643

Histidinol-phosphate aminotransferase (3):
Cfa018194, Cfa005301, Cfa009297

Histidinol-phosphate phosphatase (2):
Cfa005052, Cfa005049

Histidinol dehydrogenase (3):
Cfa002071, Cfa005415, Cfa023091

MapMan bin: Amino acid metabolism > biosynthesis > glutamate family > histidine
Identifier: 4.1.1.2
Parent bin: Amino acid metabolism > biosynthesis > glutamate family
Child terms with annotated genes: Amino acid metabolism > biosynthesis > glutamate family > histidine > ribose-phosphate diphosphokinase (2); Amino acid metabolism > biosynthesis > glutamate family > histidine > ATP phosphoribosyl transferase (1); Amino acid metabolism > biosynthesis > glutamate family > histidine > bifunctional phosphoribosyl-ATP diphosphatase and phosphoribosyl-AMP cyclohydrolase (2); Amino acid metabolism > biosynthesis > glutamate family > histidine > phosphoribosyl-formimino-AICAR-phosphate isomerase (2); Amino acid metabolism > biosynthesis > glutamate family > histidine > imidazoleglycerol-phosphate synthase (2); Amino acid metabolism > biosynthesis > glutamate family > histidine > imidazoleglycerol-phosphate dehydratase (2); Amino acid metabolism > biosynthesis > glutamate family > histidine > histidinol-phosphate aminotransferase (3); Amino acid metabolism > biosynthesis > glutamate family > histidine > histidinol-phosphate phosphatase (2); Amino acid metabolism > biosynthesis > glutamate family > histidine > histidinol dehydrogenase (3)
